RNA processing > pre-mRNA splicing > U2-type-intron-specific major spliceosome > U5 small nuclear ribonucleoprotein particle (snRNP) > protein factor (U5-15kDa/YLS8)
Marchantia polymorpha, MapMan bin assignment (PLAZA 5.0)

Identifier: 16.2.1.4.1
Parent bin: RNA processing > pre-mRNA splicing > U2-type-intron-specific major spliceosome > U5 small nuclear ribonucleoprotein particle (snRNP)

Genes assigned to this bin (1):
- Mapoly0122s0053
